Retinol metabolism in Poecilia latipinna

Class: Cofactor metabolism. Proteins placed by automatic annotation (unreviewed entries).

Member: NADP-retinol dehydrogenase (EC 1.1.1.300). Genes: ENSPLAG00000008824.1 (A0A3B3VF48)
  all-trans-retinol + NADP(+) = all-trans-retinal + NADPH + H(+) [RHEA:25033]
